Organism: Homo sapiens

Predicted complexes listed under this subunit:
- RBMY1B, [this subunit] [hu.MAP3]

Subunit: NT5C3B